Carotenoid biosynthesis - Streptomyces phytohabitans
KEGG pathway spih00906
Organism: Streptomyces phytohabitans (Prokaryotes > Bacteria > Actinomycetota > Streptomyces)
Genes are placed on KEGG's reference pathway by orthology. The organism may not use every step.
Only part of this genome's gene assignments is listed here.
Class: Metabolism > Metabolism of terpenoids and polyketides

Reactions
- 15-cis-Phytoene => all-trans-Phytofluene. 15-cis-Phytoene + Acceptor <=> all-trans-Phytofluene + Reduced acceptor (R09692, EC 1.3.99.28, 1.3.99.29, 1.3.99.31). Catalysed by phytoene desaturase: crtI (ABXR15_20205).
- all-trans-Phytofluene => all-trans-zeta-Carotene. all-trans-Phytofluene + Acceptor <=> all-trans-zeta-Carotene + Reduced acceptor (R04787, EC 1.3.99.28, 1.3.99.29, 1.3.99.31). Catalysed by phytoene desaturase: crtI.
- all-trans-zeta-Carotene => all-trans-Neurosporene. all-trans-zeta-Carotene + Reduced acceptor + Oxygen <=> all-trans-Neurosporene + 2 H2O + Acceptor (R04798, EC 1.3.99.26, 1.3.99.28, 1.3.99.31). Catalysed by phytoene desaturase: crtI.
- all-trans-Neurosporene => Lycopene. all-trans-Neurosporene + Reduced acceptor + Oxygen <=> Lycopene + Acceptor + 2 H2O (R04800, EC 1.3.99.26, 1.3.99.31). Catalysed by phytoene desaturase: crtI.
